Organism: Xanthomonas albilineans GPE PC73. Proteins placed by automatic annotation (unreviewed entries).

Other members. Genes: phbC (XALc_1638, D2UAU3), XALc_1639 (D2UDS7)

Pathway: poly-(R)-3-hydroxybutanoate biosynthesis (biopolymer metabolism) in Xanthomonas albilineans GPE PC73.
